(R)-mevalonate biosynthesis in Methanohalophilus portucalensis FDF-1

Class: Metabolic intermediate biosynthesis. Proteins placed by automatic annotation (unreviewed entries).

Sub-pathway: (R)-mevalonate from acetyl-CoA
Step 3 of 3: hydroxymethylglutaryl-CoA reductase (NADPH) (EC 1.1.1.34). Genes: SAMN06264941_0481 (A0A1L9C6D4)
  (R)-mevalonate + 2 NADP(+) + CoA = (3S)-3-hydroxy-3-methylglutaryl-CoA + 2 NADPH + 2 H(+) [RHEA:15989]
